# beta-Alanine metabolism - Thiocystis violascens
KEGG pathway tvi00410
Organism: Thiocystis violascens (Prokaryotes > Bacteria > other Gammaproteobacteria > Thiocystis)
Derived from the reference map by orthology, which does not show that the pathway is active here.
Class: Metabolism > Metabolism of other amino acids

Reactions:
* beta-Alanine => Pantothenate. ATP + (R)-Pantoate + beta-Alanine <=> AMP + Diphosphate + Pantothenate (R02473, EC 6.3.2.1). Catalysed by pantoate--beta-alanine ligase: Thivi_0099.
* L-Aspartate => beta-Alanine. L-Aspartate <=> beta-Alanine + CO2 (R00489, EC 4.1.1.11). Catalysed by aspartate 1-decarboxylase: Thivi_0100.
